A KEGG organism pathway
Organism: Acanthamoeba castellanii (Eukaryotes > Protists > Amoebozoa > Acanthamoeba)
Genes are placed on KEGG's reference pathway by orthology. The organism may not use every step.

Reaction sequence 1 (genes listed for only part of it)
(1) 1-Phosphatidyl-D-myo-inositol => (GlcNAc)1 (Ino-P)1. UDP-N-acetyl-D-glucosamine + 1-Phosphatidyl-D-myo-inositol <=> UDP + G00143 (R05916, EC 2.4.1.198). Catalysed by phosphatidylinositol N-acetylglucosaminyltransferase subunit A: ACA1_391540; phosphatidylinositol N-acetylglucosaminyltransferase subunit C: ACA1_121240, ACA1_256230; phosphatidylinositol N-acetylglucosaminyltransferase subunit Q: ACA1_081580, ACA1_081840; phosphatidylinositol N-acetylglucosaminyltransferase subunit P: ACA1_391080; dolichol phosphate-mannose biosynthesis regulatory protein: ACA1_099720, ACA1_239940.
(2) (GlcNAc)1 (Ino-P)1 => (GlcN)1 (Ino-P)1. G00143 + H2O <=> G00144 + Acetate (R05917, EC 3.5.1.89). Catalysed by N-acetylglucosaminylphosphatidylinositol deacetylase: ACA1_383150.
(3) (GlcN)1 (Ino-P)1 => (GlcN)1 (Ino(acyl)-P)1. G00144 + Palmitoyl-CoA <=> G00145 + CoA (R05918, EC 2.3.-.-). Catalysed by glucosaminylphosphatidylinositol acyltransferase: ACA1_253660.
(4) (GlcN)1 (Ino(acyl)-P)1 => (GlcN)1 (Ino(acyl)-P)1 (Man)1. Dolichyl phosphate D-mannose + G00145 <=> Dolichyl phosphate + G00146 (R05919, EC 2.4.1.-). Catalysed by GPI mannosyltransferase 1 subunit M: ACA1_052440.
(5) (GlcN)1 (Ino(acyl)-P)1 (Man)1 <=> (GlcN)1 (Ino(acyl)-P)1 (Man)2. G00146 + Dolichyl phosphate D-mannose <=> G13128 + Dolichyl phosphate (R12350, EC 2.4.1.-). Catalysed by GPI mannosyltransferase 2: ACA1_258580.
(6) (GlcN)1 (Ino(acyl)-P)1 (Man)2 <=> (GlcN)1 (Ino(acyl)-P)1 (Man)2 (EtN)1 (P)1. G13128 + Phosphatidylethanolamine <=> G00148 + 1,2-Diacyl-sn-glycerol (R12351, EC 2.7.-.-). Catalysed by GPI ethanolamine phosphate transferase 1: ACA1_079020.
(7) (GlcN)1 (Ino(acyl)-P)1 (Man)2 (EtN)1 (P)1 => (GlcN)1 (Ino(acyl)-P)1 (Man)3 (EtN)1 (P)1. Reaction R05922. No gene is listed for this step.
(8) (GlcN)1 (Ino(acyl)-P)1 (Man)3 (EtN)1 (P)1 => (GlcN)1 (Ino(acyl)-P)1 (Man)3 (EtN)2 (P)2. Phosphatidylethanolamine + G00149 <=> 1,2-Diacyl-sn-glycerol + G13044 (R08107, EC 2.7.-.-). Catalysed by GPI ethanolamine phosphate transferase 2/3 subunit F: ACA1_046080; GPI ethanolamine phosphate transferase 3 subunit O: ACA1_095630.
(9) (GlcN)1 (Ino(acyl)-P)1 (Man)3 (EtN)2 (P)2 => (GlcN)1 (Ino(acyl)-P)1 (Man)3 (EtN)3 (P)3. Phosphatidylethanolamine + G13044 <=> 1,2-Diacyl-sn-glycerol + G13152 (R12702, EC 2.7.-.-). Catalysed by GPI ethanolamine phosphate transferase 2/3 subunit F: ACA1_046080.

Reaction sequence 2 (genes listed for only part of it)
(1) C22970 => C22971. C22970 + H2O <=> C22971 + Hexadecanoic acid (R13398, EC 3.-.-.-). Catalysed by GPI inositol-deacylase: ACA1_068330, ACA1_069870.
(2) C22971 => C22963. C22971 + H2O <=> C22963 + Ethanolamine phosphate (R13399, EC 3.1.-.-). Catalysed by ethanolamine phosphate phosphodiesterase: ACA1_092000, ACA1_339770.
(3) C22963 => C22964. C22963 + H2O <=> C22964 + Unsaturated fatty acid (R13394, EC 3.1.1.-). Catalysed by post-GPI attachment to proteins factor 3: ACA1_360580.
(4) C22964 => C22965. Reaction R13396. No gene is listed for this step.

Further reactions
(GlcN)1 (Ino-P)1 => 6-(alpha-D-glucosaminyl)-1D-myo-inositol. G00144 + H2O <=> 6-(alpha-D-glucosaminyl)-1D-myo-inositol + Phosphatidate (R06623, EC 3.1.4.50). Catalysed by glycosylphosphatidylinositol phospholipase D: ACA1_147710.
Dolichyl phosphate D-mannose + (GlcN)1 (Ino(acyl)-P)1 (Man)3 (EtN)1 (P)1 => (GlcN)1 (Ino(acyl)-P)1 (Man)4 (EtN)1 (P)1. Dolichyl phosphate D-mannose + G00149 <=> Dolichyl phosphate + G00140 (R07129, EC 2.4.1.-). Catalysed by GPI mannosyltransferase 4: ACA1_369200.
(GlcN)1 (Ino(acyl)-P)1 (Man)4 (EtN)1 (P)1 + Phosphatidylethanolamine => (GlcN)1 (Ino(acyl)-P)1 (Man)4 (EtN)2 (P)2. Phosphatidylethanolamine + G00140 <=> 1,2-Diacyl-sn-glycerol + G00141 (R05923, EC 2.7.-.-). Catalysed by GPI ethanolamine phosphate transferase 2/3 subunit F: ACA1_046080; GPI ethanolamine phosphate transferase 3 subunit O: ACA1_095630.
(GlcN)1 (Ino(acyl)-P)1 (Man)4 (EtN)2 (P)2 + Phosphatidylethanolamine => (GlcN)1 (Ino(acyl)-P)1 (Man)4 (EtN)3 (P)3. Phosphatidylethanolamine + G00141 <=> 1,2-Diacyl-sn-glycerol + G00151 (R05924, EC 2.7.-.-). Catalysed by GPI ethanolamine phosphate transferase 2/3 subunit F: ACA1_046080.
C22972 => Hexadecanoic acid + C22966. C22972 + H2O <=> C22966 + Hexadecanoic acid (R12687, EC 3.-.-.-). Catalysed by GPI inositol-deacylase: ACA1_068330, ACA1_069870.
C22966 => C22967. C22966 + H2O <=> C22967 + Unsaturated fatty acid (R13395, EC 3.1.1.-). Catalysed by post-GPI attachment to proteins factor 3: ACA1_360580.

Other genes on the map
ACA1_278860: glycosylphosphatidylinositol anchor attachment 1 protein [K05289]
ACA1_368940: GPI-anchor transamidase, putative [K05290]
ACA1_265380: Phosphatidylinositol glycan anchor biosynthesis, class S, putative [K05291]
ACA1_280830: Gpi16 subunit, GPI transamidase component protein [K05292]
ACA1_140740: GPI transamidase subunit PIGU [K05293]

Name of this pathway: Glycosylphosphatidylinositol (GPI)-anchor biosynthesis - Acanthamoeba castellanii
KEGG pathway acan00563
Class: Metabolism > Glycan biosynthesis and metabolism

Cell surface proteins can be attached to the cell membrane via the glycolipid structure called glycosylphosphatidylinositol (GPI) anchor. Hundreds of GPI-anchored proteins have been identified in many eukaryotes ranging from protozoa and fungi to mammals. All protein-linked GPI anchors share a common core structure, characterized by the substructure Man (a1-4) GlcN (a1-6) myo-inositol-1P-lipid. Biosynthesis of GPI anchors proceeds in three stages: (i) preassembly of a GPI precursor in the ER membrane, (ii) attachment of the GPI to the C-terminus of a newly synthesized protein in the lumen of the ER, and (iii) lipid remodeling and/or carbohydrate side-chain modifications in the ER and the Golgi. Defects of GPI anchor biosynthesis gene result in a genetic disorder, paroxysmal nocturnal hemoglobinuria.
